Organism: Caldimicrobium thiodismutans. Proteins placed by automatic annotation (unreviewed entries).

Sub-pathway: L-valine from pyruvate
Step 1 of 4: acetolactate synthase (EC 2.2.1.6). Genes: THC_0456 (A0A0U5AFR3), THC_0455 (A0A0U5ALX8)
  2 pyruvate + H(+) = (2S)-2-acetolactate + CO2 [RHEA:25249]
Step 2 of 4: ketol-acid reductoisomerase (NADP(+)) (EC 1.1.1.86); ketol-acid reductoisomerase [NAD(P)(+)] (EC 1.1.1.383). Genes: ilvC (THC_1243, A0A0U5AI67)
  (2R)-2,3-dihydroxy-3-methylbutanoate + NADP(+) = (2S)-2-acetolactate + NADPH + H(+) [RHEA:22068]
  (2R,3R)-2,3-dihydroxy-3-methylpentanoate + NADP(+) = (S)-2-ethyl-2-hydroxy-3-oxobutanoate + NADPH + H(+) [RHEA:13493]
Step 3 of 4: dihydroxy-acid dehydratase (EC 4.2.1.9). Genes: ilvD (THC_0186, A0A0U4W086)
  (2R)-2,3-dihydroxy-3-methylbutanoate = 3-methyl-2-oxobutanoate + H2O [RHEA:24809]
  (2R,3R)-2,3-dihydroxy-3-methylpentanoate = (S)-3-methyl-2-oxopentanoate + H2O [RHEA:27694]
Step 4 of 4: branched-chain-amino-acid transaminase (EC 2.6.1.42). Genes: THC_0839 (A0A0U4W2C4)
  L-isoleucine + 2-oxoglutarate = (S)-3-methyl-2-oxopentanoate + L-glutamate [RHEA:24801]
  L-valine + 2-oxoglutarate = 3-methyl-2-oxobutanoate + L-glutamate [RHEA:24813]
  L-leucine + 2-oxoglutarate = 4-methyl-2-oxopentanoate + L-glutamate [RHEA:18321]

Pathway: L-valine biosynthesis (amino-acid biosynthesis) in Caldimicrobium thiodismutans.
